Organism: Petunia axillaris
Source: MapMan bin assignment (PLAZA 5.0)

Genes assigned to this bin (2):
- Peaxi162Scf00152g01227
- Peaxi162Scf00001g00523

MapMan bin: Lipid metabolism > glycerolipid biosynthesis > phosphatidylethanolamine > extramitochondrial phosphatidylserine decarboxylation pathway > phosphatidylserine decarboxylase
Identifier: 5.2.4.2.1
Parent bin: Lipid metabolism > glycerolipid biosynthesis > phosphatidylethanolamine > extramitochondrial phosphatidylserine decarboxylation pathway
